# NXPH3
Organism: Macaca mulatta
Protein name: Neurexophilin-3 (Fragment)

Receptors in cell-cell communication lists:
NRXN1: listed by ConnectomeDB2025; inferred from the human pair; PMID 31566781, 9856994
NRXN2: listed by ConnectomeDB2025; inferred from the human pair; PMID 31566781, 9856994
NRXN3: listed by ConnectomeDB2025; inferred from the human pair; PMID 31566781, 9856994